Galactose metabolism - Candidatus Kuenenia stuttgartensis
KEGG pathway kst00052
Organism: Candidatus Kuenenia stuttgartensis (Prokaryotes > Bacteria > Planctomycetota > Kuenenia)
The steps and any description are KEGG's general ones. This genome's genes are matched to them by orthology.
Only part of this genome's gene assignments is listed here.
Class: Metabolism > Carbohydrate metabolism

## Galactose degradation, Leloir pathway, galactose => alpha-D-glucose-1P (module M00632, partly present)
Step 1: D-Galactose => alpha-D-Galactose. Reaction R10619.
Step 2: alpha-D-Galactose => alpha-D-Galactose 1-phosphate. Reaction R01092.
Step 3: alpha-D-Galactose 1-phosphate + UDP-glucose <=> UDP-alpha-D-galactose + D-Glucose 1-phosphate. UDP-glucose + alpha-D-Galactose 1-phosphate <=> D-Glucose 1-phosphate + UDP-alpha-D-galactose (R00955, EC 2.7.7.12). Catalysed by UDPglucose--hexose-1-phosphate uridylyltransferase: galT (KSMBR1_3426).
Step 4: UDP-alpha-D-galactose <=> UDP-glucose. UDP-glucose <=> UDP-alpha-D-galactose (R00291, EC 5.1.3.2). Catalysed by UDP-glucose 4-epimerase: galE (KSMBR1_3069).

## Further reactions
- D-Tagatose 6-phosphate <=> D-Tagatose 1,6-bisphosphate. D-Tagatose 6-phosphate + ATP <=> D-Tagatose 1,6-bisphosphate + ADP (R03236, EC 2.7.1.11). Catalysed by ATP-dependent phosphofructokinase / diphosphate-dependent phosphofructokinase: pfk (KSMBR1_2241).
- alpha-D-Glucose <=> alpha-D-Glucose 6-phosphate. ATP + alpha-D-Glucose <=> ADP + alpha-D-Glucose 6-phosphate (R01786, EC 2.7.1.2). Catalysed by glucokinase: glk (KSMBR1_0164).
